Organism: Fragaria vesca
Source: MapMan bin assignment (PLAZA 5.0)

Genes assigned to this bin (1):
- FvH4_6g25110

MapMan bin: Redox homeostasis > ascorbate-based redox regulation > ascorbate metabolism > L-galactose biosynthesis pathway > L-galactono-1,4-lactone dehydrogenase (GLDH)
Identifier: 10.5.6.1.8
Parent bin: Redox homeostasis > ascorbate-based redox regulation > ascorbate metabolism > L-galactose biosynthesis pathway
